L-phenylalanine degradation in Bacillus aerolatus

Class: Amino-acid degradation. Proteins placed by automatic annotation (unreviewed entries).

Other members. Genes: fahA (F9802_19110, A0A6I1FAJ6)
